# Photosynthesis > carbon dioxide-bicarbonate interconversion > alpha-type carbonic anhydrase

Organism: Fragaria vesca
Source: MapMan bin assignment (PLAZA 5.0)

Genes assigned to this bin (10):
FvH4_3g31680 FvH4_5g02430 FvH4_6g16680 FvH4_6g16682 FvH4_6g16690 FvH4_6g16730 FvH4_6g16740 FvH4_6g16840 FvH4_6g18830 FvH4_6g24590

Identifier: 1.5.1
Parent bin: Photosynthesis > carbon dioxide-bicarbonate interconversion
